Phospholipid metabolism in Roseofilum reptotaenium AO1-A

Class: Lipid metabolism. Proteins placed by automatic annotation (unreviewed entries).

Member: acyl phosphate:glycerol-3-phosphate acyltransferase (EC 2.3.1.275). Genes: plsY (BI308_20695, A0A1L9QM49)
  an acyl phosphate + sn-glycerol 3-phosphate = a 1-acyl-sn-glycero-3-phosphate + phosphate [RHEA:34075]
Member: phosphate acyltransferase (EC 2.3.1.274). Genes: plsX (BI308_16595, A0A1L9QP14)
  a fatty acyl-[ACP] + phosphate = an acyl phosphate + holo-[ACP] [RHEA:42292]
